Phenylalanine metabolism - Yoonia phaeophyticola
KEGG pathway yphy00360
Organism: Yoonia phaeophyticola (Prokaryotes > Bacteria > Alphaproteobacteria > Yoonia)
Projected from a reference pathway through KEGG orthologs, so not all of it need apply to this organism.
Class: Metabolism > Amino acid metabolism

Reactions:
trans-Cinnamate => cis-3-(3-Carboxyethenyl)-3,5-cyclohexadiene-1,2-diol. trans-Cinnamate + Oxygen + NADH + H+ <=> cis-3-(3-Carboxyethenyl)-3,5-cyclohexadiene-1,2-diol + NAD+ (R06783, EC 1.14.12.19). Catalysed by 3-phenylpropionate/trans-cinnamate dioxygenase ferredoxin reductase component: AABB29_04415.
2-(1,2-Epoxy-1,2-dihydrophenyl)acetyl-CoA <=> 2-Oxepin-2(3H)-ylideneacetyl-CoA (R09837, EC 5.3.3.18). Catalysed by 2-(1,2-epoxy-1,2-dihydrophenyl)acetyl-CoA isomerase: AABB29_12545.
3-Oxo-5,6-dehydrosuberyl-CoA => 5-Carboxy-2-pentenoyl-CoA. 3-Oxo-5,6-dehydrosuberyl-CoA + CoA <=> 5-Carboxy-2-pentenoyl-CoA + Acetyl-CoA (R09839, EC 2.3.1.223). Catalysed by 2-(1,2-epoxy-1,2-dihydrophenyl)acetyl-CoA isomerase: AABB29_12545.
(3S)-3-Hydroxyadipyl-CoA => 3-Oxoadipyl-CoA. (3S)-3-Hydroxyadipyl-CoA + NAD+ <=> 3-Oxoadipyl-CoA + NADH + H+ (R06941, EC 1.1.1.157). Catalysed by 3-hydroxybutyryl-CoA dehydrogenase: AABB29_03755, AABB29_05825.
Phenylpropanoate => cis-3-(Carboxy-ethyl)-3,5-cyclo-hexadiene-1,2-diol. Phenylpropanoate + Oxygen + NADH + H+ <=> cis-3-(Carboxy-ethyl)-3,5-cyclo-hexadiene-1,2-diol + NAD+ (R06782, EC 1.14.12.19). Catalysed by 3-phenylpropionate/trans-cinnamate dioxygenase ferredoxin reductase component: AABB29_04415.
Phenylpyruvate <=> L-Phenylalanine. L-Phenylalanine + 2-Oxoglutarate <=> Phenylpyruvate + L-Glutamate (R00694, EC 2.6.1.1, 2.6.1.9). Catalysed by aspartate aminotransferase: AABB29_09135; aspartate aminotransferase: AABB29_05140; histidinol-phosphate aminotransferase: hisC (AABB29_09660), AABB29_16655.
D-Phenylalanine => Phenylpyruvate. D-Phenylalanine + H2O + Quinone <=> Phenylpyruvate + Ammonia + Hydroquinone (R01374, EC 1.4.5.1). Catalysed by D-amino-acid dehydrogenase: AABB29_02295.
Phenylpyruvate => 2-Hydroxyphenylacetate. Phenylpyruvate + Oxygen <=> 2-Hydroxyphenylacetate + CO2 (R01372, EC 1.13.11.27). Catalysed by 4-hydroxyphenylpyruvate dioxygenase: hppD (AABB29_10780).
D-Phenylalanine <=> Phenylpyruvate. D-Phenylalanine + 2-Oxoglutarate <=> Phenylpyruvate + D-Glutamate (R01582, EC 2.6.1.21). Catalysed by D-alanine transaminase: AABB29_04490.
L-Phenylalanine => 2-Phenylacetamide. L-Phenylalanine + Oxygen <=> 2-Phenylacetamide + CO2 (R00698, EC 1.11.1.21). Catalysed by catalase-peroxidase: katG (AABB29_05000).
L-Phenylalanine => L-Tyrosine. Tetrahydrobiopterin + L-Phenylalanine + Oxygen <=> Dihydrobiopterin + L-Tyrosine + H2O (R01795, EC 1.14.16.1). Catalysed by phenylalanine-4-hydroxylase: AABB29_00060.
